Organism: Rhodovastum atsumiense G2-11, genome GCF_937425535.1 (Alphaproteobacteria); 10 of 11 orthologous groups of one pathway present.

- PrsA, Phosphoribosylpyrophosphate synthetase (COG0462; EC 2.7.6.1): NBY65_RS07390 (WP_150041963.1, 310 aa)
- HisG, ATP phosphoribosyltransferase (COG0040; EC 2.4.2.17): NBY65_RS05100 (WP_150038619.1, 236 aa)
- HisI2, Phosphoribosyl-ATP pyrophosphohydrolase (COG0140; EC 3.6.1.31): NBY65_RS09890 (WP_239002887.1, 184 aa)
- HisI1, Phosphoribosyl-AMP cyclohydrolase (COG0139; EC 3.5.4.19): NBY65_RS24830 (WP_150040838.1, 135 aa)
- HisA, Phosphoribosylformimino-5-aminoimidazole carboxamide ribonucleotide (ProFAR) isomerase (COG0106; EC 5.3.1.16): NBY65_RS09880 (WP_150042322.1, 247 aa)
- HisF, Imidazole glycerol-phosphate, synthase subunit (COG0107; EC 4.3.2.10): NBY65_RS09885 (WP_150042323.1, 264 aa)
- HisH, Imidazole glycerol-phosphate synthase, glutamine amidotransferase subunit (COG0118; EC 4.3.2.10): NBY65_RS09870 (WP_150042320.1, 212 aa)
- HisB2, Imidazole glycerol-phosphate dehydratase (COG0131; EC 4.2.1.19): NBY65_RS09860 (WP_150042318.1, 200 aa)
- HisB1/GmhB, Histidinol phosphatase, HAD superfamily (COG0241; EC 3.1.3.15): NBY65_RS26080 (WP_150042197.1, 383 aa)
- HisD, Histidinol dehydrogenase (COG0141; EC 1.1.1.23): NBY65_RS05105 (WP_150038617.1, 433 aa)
Not found in this genome: HIS2 (COG1387)

Pathway or system: Histidine biosynthesis.
